# ERBB3
Organism: Gallus gallus

Ligands in cell-cell communication lists:
- BTC: listed by ConnectomeDB2025; inferred from the human pair; PMID 9312020
- EGF: listed by ConnectomeDB2025; inferred from the human pair; PMID 12093292
- HBEGF (Proheparin-binding EGF-like growth factor): listed by ConnectomeDB2025; inferred from the human pair; PMID 8626392
- L1CAM: listed by ConnectomeDB2025; inferred from the human pair; PMID 22815787
- NRG1 (Pro-neuregulin-1, membrane-bound isoform): listed by ConnectomeDB2025; inferred from the human pair; PMID 10214951, 10348342, 10995872, 11555649, 22891299, 24036211, 7514177, 7592681, 8702572, 9565587
- NRG2: listed by ConnectomeDB2025; inferred from the human pair; PMID 9168114, 9168115
- NRG3: listed by ConnectomeDB2025; inferred from the human pair; PMID 9772300
- PLA2G2A: listed by ConnectomeDB2025; inferred from the human pair; PMID 28440478
- S100A4: listed by ConnectomeDB2025; inferred from the human pair; PMID 30083275